One subsystem of KBase model GCF_001488575.1, a genome-scale metabolic model of Halobacterium hubeiense: 12 reactions and 16 genes.
The model file names no subsystems; reactions are grouped by the subsystem or pathway that their identifiers have in BiGG, VMH, KEGG or MetaCyc, so a group may be only a fragment of its pathway.

reaction | equation | compartment | EC | gene rule | PMID
5-Amino-2-oxopentanoate:2-oxoglutarate aminotransferase | 2-Oxoglutarate + L-histidinol-phosphate ⇌ L-Glutamate + imidazole acetol-phosphate | cytosol | 2.6.1.9 | hisC | -
N-Formimino-L-glutamate iminohydrolase | H2O + N-Formimino-L-glutamate ⇌ NH3 + N-Formyl-L-glutamate | cytosol | 3.5.3.13 | HHUB_RS04510 | -
1-(5-phospho-D-ribosyl)-ATP:diphosphate phospho-alpha-D-ribosyl-transferase | ATP + PRPP → PPi + H+ + Phosphoribosyl-ATP | cytosol | 2.4.2.17 | hisG | -
Phosphoribosyl-ATP pyrophosphohydrolase | H2O + Phosphoribosyl-ATP → PPi + 2 H+ + Phosphoribosyl-AMP | cytosol | 3.6.1.31 | hisI and hisE | -
1-(5-phospho-D-ribosyl)-AMP 1,6-hydrolase | H2O + Phosphoribosyl-AMP ⇌ phosphoribosylformiminoaicar-phosphate | cytosol | 3.5.4.19 | hisI and hisE | -
N-(5'-Phospho-D-ribosylformimino)-5-amino-1- (5''-phospho-D-ribosyl)-4-imidazolecarboxamide ketol-isomerase | H+ + phosphoribosylformiminoaicar-phosphate ⇌ phosphoribulosylformimino-AICAR-phosphate | cytosol | 5.3.1.16 | hisA | -
Imidazole-glycerol-3-phosphate synthase | L-Glutamine + phosphoribulosylformimino-AICAR-phosphate → L-Glutamate + 2 H+ + D-erythro-imidazol-glycerol-phosphate + AICAR | cytosol | 2.4.2.-, 4.1.3.-, 4.3.2.10 | hisF and hisH | -
D-erythro-1-(Imidazol-4-yl)glycerol 3-phosphate hydro-lyase | D-erythro-imidazol-glycerol-phosphate → H2O + imidazole acetol-phosphate | cytosol | 4.2.1.19 | hisB | -
L-Histidinol-phosphate phosphohydrolase | H2O + L-histidinol-phosphate → Phosphate + L-Histidinol | cytosol | 3.1.3.15 | HHUB_RS07965 or (HHUB_RS14035 and HHUB_RS02600) | -
L-Histidinol:NAD+ oxidoreductase | NAD + L-Histidinol ⇌ NADH + H+ + L-Histidinal | cytosol | 1.1.1.23 | hisD | -
L-Histidinal:NAD+ oxidoreductase | H2O + NAD + L-Histidinal → NADH + 2 H+ + L-Histidine | cytosol | 1.1.1.23 | hisD | -
Imidazole acetaldehyde:NAD+ oxidoreductase | H2O + NAD + Imidazole acetaldehyde → NADH + 2 H+ + 4-Imidazoleacetate | cytosol | 1.2.1.3 | HHUB_RS06755 and xacF and HHUB_RS09460 | -

Genes: hisC, HHUB_RS04510, hisG, HHUB_RS07965, HHUB_RS14035, HHUB_RS02600, hisD, hisI, hisE, hisA, hisF, hisH, HHUB_RS06755, xacF, HHUB_RS09460, hisB

Subsystem: Histidine metabolism